MapMan bin: Chromatin organisation > post-translational histone modification > histone lysine methylation > COMPASS histone trimethylation complex > auxiliary component S2Lb
Species: Glycine max
Database: MapMan bin assignment (PLAZA 5.0)
Identifier: 12.3.3.1.4
Parent bin: Chromatin organisation > post-translational histone modification > histone lysine methylation > COMPASS histone trimethylation complex

Genes assigned to this bin (2):
- LOC100807825 (protein ANTHESIS POMOTING FACTOR 1)
- LOC100810444 (protein ANTHESIS POMOTING FACTOR 1)
